Organism: Ostreococcus lucimarinus
Source: MapMan bin assignment (Mercator4 X4, Ensembl Plants 39)

Component (1):
OSTLU_89603

Large component (1):
OSTLU_1406

MapMan bin: Protein degradation > peptide tagging > Small-Ubiquitin-like-Modifier (SUMO)-anchor modification (sumoylation) > SUMO activating E1 complex
Identifier: 19.4.2.3
Parent bin: Protein degradation > peptide tagging > Small-Ubiquitin-like-Modifier (SUMO)-anchor modification (sumoylation)
Child terms with annotated genes: Protein degradation > peptide tagging > Small-Ubiquitin-like-Modifier (SUMO)-anchor modification (sumoylation) > SUMO activating E1 complex > small component (SAE1) (1); Protein degradation > peptide tagging > Small-Ubiquitin-like-Modifier (SUMO)-anchor modification (sumoylation) > SUMO activating E1 complex > large component (SAE2) (1)
